# Prupe.2G271900 targets

Organism: Prunus persica
Source: PlantRegMap
Method: promoter scan with the factor's binding motif, no further support

Genes with the motif in their promoter (422):
Prupe.1G010700, Prupe.1G011700, Prupe.1G014600, Prupe.1G015000, Prupe.1G016400, Prupe.1G023800, Prupe.1G026300, Prupe.1G028000, Prupe.1G031100, Prupe.1G045200, Prupe.1G048500, Prupe.1G053400, Prupe.1G054800, Prupe.1G055500, Prupe.1G056200, Prupe.1G056300, Prupe.1G070900, Prupe.1G073900, Prupe.1G083800, Prupe.1G088700, Prupe.1G094600, Prupe.1G099600, Prupe.1G101200, Prupe.1G102100, Prupe.1G111200,
Prupe.1G123900, Prupe.1G128000, Prupe.1G139700, Prupe.1G140100, Prupe.1G149600, Prupe.1G155000, Prupe.1G159900, Prupe.1G162100, Prupe.1G163000, Prupe.1G166800, Prupe.1G167700, Prupe.1G172000, Prupe.1G174400, Prupe.1G176700, Prupe.1G180800, Prupe.1G191800, Prupe.1G208100, Prupe.1G213900, Prupe.1G214400, Prupe.1G218400, Prupe.1G226900, Prupe.1G235600, Prupe.1G237500, Prupe.1G240300, Prupe.1G244800,
Prupe.1G247600, Prupe.1G256000, Prupe.1G256200, Prupe.1G262400, Prupe.1G263700, Prupe.1G268100, Prupe.1G269700, Prupe.1G295800, Prupe.1G306500, Prupe.1G325200, Prupe.1G325300, Prupe.1G327500, Prupe.1G342900, Prupe.1G352300, Prupe.1G354100, Prupe.1G358200, Prupe.1G389000, Prupe.1G400000, Prupe.1G404800, Prupe.1G409500, Prupe.1G417100, Prupe.1G421200, Prupe.1G424600, Prupe.1G424900, Prupe.1G425600,
Prupe.1G425800, Prupe.1G429800, Prupe.1G444000, Prupe.1G445600, Prupe.1G454800, Prupe.1G460100, Prupe.1G466500, Prupe.1G480600, Prupe.1G488900, Prupe.1G491900, Prupe.1G522300, Prupe.1G523200, Prupe.1G524900, Prupe.1G529100, Prupe.1G530900, Prupe.1G534000, Prupe.1G534400, Prupe.1G540900, Prupe.1G549500, Prupe.1G550900, Prupe.1G553600, Prupe.1G557900, Prupe.1G570800, Prupe.1G571900, Prupe.1G572200,
Prupe.1G585600, Prupe.2G003500, Prupe.2G006500, Prupe.2G016500, Prupe.2G030400, Prupe.2G043800, Prupe.2G057700, Prupe.2G062500, Prupe.2G064000, Prupe.2G068900, Prupe.2G070300, Prupe.2G074700, Prupe.2G079700, Prupe.2G083200, Prupe.2G084800, Prupe.2G092100, Prupe.2G097700, Prupe.2G102200, Prupe.2G102400, Prupe.2G103500, Prupe.2G109000, Prupe.2G110600, Prupe.2G111800, Prupe.2G131700, Prupe.2G132900,
Prupe.2G135800, Prupe.2G138300, Prupe.2G141400, Prupe.2G141500, Prupe.2G143400, Prupe.2G156200, Prupe.2G172100, Prupe.2G183800, Prupe.2G183900, Prupe.2G185600, Prupe.2G193400, Prupe.2G203000, Prupe.2G203400, Prupe.2G203700, Prupe.2G206600, Prupe.2G211000, Prupe.2G215700, Prupe.2G234100, Prupe.2G254700, Prupe.2G258000, Prupe.2G258200, Prupe.2G275500, Prupe.2G282000, Prupe.2G289100, Prupe.2G297000,
Prupe.2G303900, Prupe.2G304800, Prupe.2G311400, Prupe.2G311700, Prupe.3G007800, Prupe.3G015800, Prupe.3G022800, Prupe.3G023800, Prupe.3G024100, Prupe.3G032100, Prupe.3G038300, Prupe.3G038400, Prupe.3G040800, Prupe.3G050500, Prupe.3G056800, Prupe.3G068100, Prupe.3G069300, Prupe.3G077800, Prupe.3G091800, Prupe.3G098900, Prupe.3G108600, Prupe.3G110700, Prupe.3G113400, Prupe.3G117700, Prupe.3G134400,
Prupe.3G135600, Prupe.3G135700, Prupe.3G136400, Prupe.3G139200, Prupe.3G142700, Prupe.3G143700, Prupe.3G149900, Prupe.3G151900, Prupe.3G156300, Prupe.3G169800, Prupe.3G174800, Prupe.3G180300, Prupe.3G181200, Prupe.3G192300, Prupe.3G200700, Prupe.3G201400, Prupe.3G207700, Prupe.3G214900, Prupe.3G216600, Prupe.3G232700, Prupe.3G241400, Prupe.3G241800, Prupe.3G254000, Prupe.3G262200, Prupe.3G274300,
Prupe.3G311900, Prupe.4G021100, Prupe.4G037800, Prupe.4G042900, Prupe.4G048400, Prupe.4G073800, Prupe.4G085000, Prupe.4G114300, Prupe.4G144200, Prupe.4G147200, Prupe.4G151200, Prupe.4G153500, Prupe.4G154700, Prupe.4G157800, Prupe.4G165500, Prupe.4G166000, Prupe.4G177900, Prupe.4G179100, Prupe.4G180800, Prupe.4G193000, Prupe.4G195300, Prupe.4G216400, Prupe.4G216700, Prupe.4G224400, Prupe.4G227600,
Prupe.4G231600, Prupe.4G232900, Prupe.4G235700, Prupe.4G252600, Prupe.4G271400, Prupe.4G272000, Prupe.4G278500, Prupe.4G279900, Prupe.5G008100, Prupe.5G013600, Prupe.5G019900, Prupe.5G028100, Prupe.5G035100, Prupe.5G036300, Prupe.5G036400, Prupe.5G047300, Prupe.5G047700, Prupe.5G051000, Prupe.5G053600, Prupe.5G053900, Prupe.5G058600, Prupe.5G063300, Prupe.5G063500, Prupe.5G071900, Prupe.5G081200,
Prupe.5G082400, Prupe.5G083300, Prupe.5G083900, Prupe.5G090900, Prupe.5G091100, Prupe.5G093300, Prupe.5G094900, Prupe.5G095000, Prupe.5G098900, Prupe.5G100100, Prupe.5G111100, Prupe.5G113900, Prupe.5G136300, Prupe.5G138100, Prupe.5G139500, Prupe.5G144900, Prupe.5G159200, Prupe.5G161400, Prupe.5G166700, Prupe.5G166900, Prupe.5G170400, Prupe.5G171500, Prupe.5G184600, Prupe.5G198600, Prupe.5G215700,
Prupe.5G231000, Prupe.5G231200, Prupe.5G242400, Prupe.6G000200, Prupe.6G007000, Prupe.6G008900, Prupe.6G009900, Prupe.6G012900, Prupe.6G017100, Prupe.6G020100, Prupe.6G021800, Prupe.6G028700, Prupe.6G031200, Prupe.6G044900, Prupe.6G045900, Prupe.6G052900, Prupe.6G068100, Prupe.6G082500, Prupe.6G086600, Prupe.6G091300, Prupe.6G096800, Prupe.6G106100, Prupe.6G123500, Prupe.6G123600, Prupe.6G126300,
Prupe.6G129300, Prupe.6G133800, Prupe.6G135100, Prupe.6G143700, Prupe.6G144000, Prupe.6G149600, Prupe.6G150200, Prupe.6G151300, Prupe.6G153100, Prupe.6G159900, Prupe.6G161400, Prupe.6G172000, Prupe.6G177500, Prupe.6G178600, Prupe.6G187800, Prupe.6G188000, Prupe.6G243400, Prupe.6G245500, Prupe.6G245600, Prupe.6G253600, Prupe.6G255900, Prupe.6G259200, Prupe.6G266800, Prupe.6G293200, Prupe.6G301000,
Prupe.6G308700, Prupe.6G314500, Prupe.6G320300, Prupe.6G344100, Prupe.6G345400, Prupe.7G002800, Prupe.7G010200, Prupe.7G010500, Prupe.7G014600, Prupe.7G016300, Prupe.7G028900, Prupe.7G034600, Prupe.7G040700, Prupe.7G041400, Prupe.7G044400, Prupe.7G045900, Prupe.7G054400, Prupe.7G065800, Prupe.7G069400, Prupe.7G072400, Prupe.7G079900, Prupe.7G085400, Prupe.7G090100, Prupe.7G103400, Prupe.7G107700,
Prupe.7G113700, Prupe.7G119100, Prupe.7G132200, Prupe.7G138900, Prupe.7G140000, Prupe.7G140200, Prupe.7G142900, Prupe.7G144800, Prupe.7G145500, Prupe.7G147400, Prupe.7G148000, Prupe.7G157400, Prupe.7G176000, Prupe.7G184000, Prupe.7G186900, Prupe.7G196500, Prupe.7G209700, Prupe.7G221100, Prupe.7G232900, Prupe.7G238700, Prupe.7G259000, Prupe.7G259100, Prupe.7G262400, Prupe.7G263800, Prupe.7G265300,
Prupe.8G005300, Prupe.8G006300, Prupe.8G008100, Prupe.8G014600, Prupe.8G017300, Prupe.8G025900, Prupe.8G036900, Prupe.8G038300, Prupe.8G038900, Prupe.8G041900, Prupe.8G043800, Prupe.8G045000, Prupe.8G056300, Prupe.8G058800, Prupe.8G071200, Prupe.8G072100, Prupe.8G097400, Prupe.8G104100, Prupe.8G104200, Prupe.8G104300, Prupe.8G117500, Prupe.8G121300, Prupe.8G123200, Prupe.8G128900, Prupe.8G133200,
Prupe.8G139400, Prupe.8G144700, Prupe.8G152600, Prupe.8G154600, Prupe.8G157900, Prupe.8G160800, Prupe.8G200000, Prupe.8G200100, Prupe.8G201100, Prupe.8G203900, Prupe.8G210200, Prupe.8G210300, Prupe.8G210400, Prupe.8G228200, Prupe.8G228800, Prupe.8G229200, Prupe.8G230600, Prupe.8G232700, Prupe.8G233400, Prupe.8G252400, Prupe.8G254400, Prupe.8G257800
